A KEGG organism pathway
Organism: Chromohalobacter israelensis (Prokaryotes > Bacteria > other Gammaproteobacteria > Chromohalobacter)
Genes are placed on KEGG's reference pathway by orthology. The organism may not use every step.

Reactions
di-trans,poly-cis-Undecaprenyl diphosphate => di-trans,poly-cis-Undecaprenyl phosphate. di-trans,poly-cis-Undecaprenyl diphosphate + H2O <=> di-trans,poly-cis-Undecaprenyl phosphate + Orthophosphate (R05627, EC 3.6.1.27). Catalysed by undecaprenyl-diphosphatase: Csal_0859; undecaprenyl-diphosphatase: Csal_1816.

This pathway is Teichoic acid biosynthesis - Chromohalobacter israelensis.
KEGG pathway csa00552
Class: Metabolism > Glycan biosynthesis and metabolism
